A KEGG organism pathway
Organism: Halomicrobium sp. LC1Hm (Prokaryotes > Archaea > Methanobacteriota > Halomicrobium)
The steps and any description are KEGG's general ones. This genome's genes are matched to them by orthology.

[Reactions]
- 7-Methyl-3-oxo-6-octenoyl-CoA => 5-Methylhex-4-enoyl-CoA. 7-Methyl-3-oxo-6-octenoyl-CoA + CoA <=> 5-Methylhex-4-enoyl-CoA + Acetyl-CoA (R08091, EC 2.3.1.16). Catalysed by acetyl-CoA acyltransferase: fadA (LC1Hm_3248).
- 5-Methyl-3-oxo-4-hexenoyl-CoA => 3-Methylcrotonyl-CoA. 5-Methyl-3-oxo-4-hexenoyl-CoA + CoA <=> 3-Methylcrotonyl-CoA + Acetyl-CoA (R08095, EC 2.3.1.16). Catalysed by acetyl-CoA acyltransferase: fadA.

Name of this pathway: Pinene, camphor and geraniol degradation - Halomicrobium sp. LC1Hm
KEGG pathway hall00907
Class: Metabolism > Metabolism of terpenoids and polyketides
